A KEGG organism pathway
Organism: Streptomyces griseorubiginosus (Prokaryotes > Bacteria > Actinomycetota > Streptomyces)
Projected from a reference pathway through KEGG orthologs, so not all of it need apply to this organism.

Reaction sequence 1
1. L-Glutamate => 4-Aminobutanoate. L-Glutamate <=> 4-Aminobutanoate + CO2 (R00261, EC 4.1.1.15). Catalysed by glutamate decarboxylase: gadA (DWG14_01866), gadB (DWG14_03793).
2. 4-Aminobutanoate <=> Succinate semialdehyde. 4-Aminobutanoate + 2-Oxoglutarate <=> Succinate semialdehyde + L-Glutamate (R01648, EC 2.6.1.19). Catalysed by 4-aminobutyrate aminotransferase: davT_1 (DWG14_00517), davT_2 (DWG14_01775); 4-aminobutyrate aminotransferase / (S)-3-amino-2-methylpropionate transaminase / 5-aminovalerate transaminase: gabT (DWG14_02394).
3. Succinate semialdehyde => Succinate. Succinate semialdehyde + NAD+ + H2O <=> Succinate + NADH + H+ (R00713, EC 1.2.1.16). Catalysed by succinate-semialdehyde dehydrogenase / glutarate-semialdehyde dehydrogenase: sad (DWG14_00507), gabD2 (DWG14_03355), gabD1 (DWG14_07287). Alternatively: Succinate semialdehyde + NADP+ + H2O <=> Succinate + NADPH + H+ (R00714, EC 1.2.1.16, 1.2.1.79). Catalysed by succinate-semialdehyde dehydrogenase / glutarate-semialdehyde dehydrogenase: sad, gabD2, gabD1.

Further reactions
* L-Glutamate <=> Ammonia + 2-Oxoglutarate. L-Glutamate + NAD+ + H2O <=> 2-Oxoglutarate + Ammonia + NADH + H+ (R00243, EC 1.4.1.2, 1.4.1.3). Catalysed by glutamate dehydrogenase (NAD(P)+): gdhA (DWG14_01387); glutamate dehydrogenase: gdhB_2 (DWG14_05107).
* L-Glutamate <=> Ammonia + 2-Oxoglutarate. L-Glutamate + NADP+ + H2O <=> 2-Oxoglutarate + Ammonia + NADPH + H+ (R00248, EC 1.4.1.13, 1.4.1.3). Catalysed by glutamate dehydrogenase (NAD(P)+): gdhA; glutamate synthase (NADPH) large chain: gltB (DWG14_06325); glutamate synthase (NADPH) small chain: gltD_1 (DWG14_06326), gltD_2 (DWG14_06389).
* L-Glutamine + 2-Oxoglutarate => L-Glutamate. 2 L-Glutamate + NADP+ <=> L-Glutamine + 2-Oxoglutarate + NADPH + H+ (R00114, EC 1.4.1.13). Catalysed by glutamate synthase (NADPH) large chain: gltB; glutamate synthase (NADPH) small chain: gltD_1, gltD_2.
* L-Glutamate => L-Glutamine. ATP + L-Glutamate + Ammonia <=> ADP + Orthophosphate + L-Glutamine (R00253, EC 6.3.1.2). Catalysed by glutamine synthetase: glnA_1 (DWG14_00349), glnA_2 (DWG14_01362), glnA_3 (DWG14_06077), glnII (DWG14_06109), glnA_4 (DWG14_06127), ipuC (DWG14_06870).
* L-Glutamine => Ammonia + L-Glutamate. L-Glutamine + H2O <=> L-Glutamate + Ammonia (R00256, EC 3.5.1.2, 6.3.5.5). Catalysed by glutaminase: glsA (DWG14_07749); carbamoyl-phosphate synthase large subunit: carB_2 (DWG14_07015); carbamoyl-phosphate synthase small subunit: carA_1 (DWG14_07014); phosphoribosylformylglycinamidine synthase subunit PurQ / glutaminase: purQ (DWG14_04457).
* L-Glutamine => Carbamoyl phosphate. 2 ATP + L-Glutamine + HCO3- + H2O <=> 2 ADP + Orthophosphate + L-Glutamate + Carbamoyl phosphate (R00575, EC 6.3.5.5). Catalysed by carbamoyl-phosphate synthase large subunit: carB_2; carbamoyl-phosphate synthase small subunit: carA_1.
* L-Glutamine => D-Glucosamine 6-phosphate. L-Glutamine + D-Fructose 6-phosphate <=> L-Glutamate + D-Glucosamine 6-phosphate (R00768, EC 2.6.1.16). Catalysed by glutamine---fructose-6-phosphate transaminase (isomerizing): glmS_1 (DWG14_02898), glmS_2 (DWG14_03407), glmS_3 (DWG14_05320).
* L-Glutamine => 5-Phosphoribosylamine. 5-Phosphoribosylamine + Diphosphate + L-Glutamate <=> L-Glutamine + 5-Phospho-alpha-D-ribose 1-diphosphate + H2O (R01072, EC 2.4.2.14). Catalysed by amidophosphoribosyltransferase: purF (DWG14_04461).
* (S)-1-Pyrroline-5-carboxylate <=> L-Glutamate. (S)-1-Pyrroline-5-carboxylate + NAD+ + 2 H2O <=> L-Glutamate + NADH + H+ (R00707, EC 1.2.1.88). Catalysed by 1-pyrroline-5-carboxylate dehydrogenase: rocA1 (DWG14_02548).
* (S)-1-Pyrroline-5-carboxylate <=> L-Glutamate. (S)-1-Pyrroline-5-carboxylate + NADP+ + 2 H2O <=> L-Glutamate + NADPH + H+ (R00708, EC 1.2.1.88). Catalysed by 1-pyrroline-5-carboxylate dehydrogenase: rocA1.
* L-Alanine <=> Pyruvate. L-Alanine + 2-Oxoglutarate <=> Pyruvate + L-Glutamate (R00258, EC 2.6.1.2). Catalysed by alanine-synthesizing transaminase: alaA_1 (DWG14_01821), alaA_2 (DWG14_03122).
* Pyruvate => L-Alanine. L-Alanine + NAD+ + H2O <=> Pyruvate + Ammonia + NADH + H+ (R00396, EC 1.4.1.1). Catalysed by alanine dehydrogenase: ald_1 (DWG14_06649).
* L-Aspartate <=> Oxaloacetate. L-Aspartate + 2-Oxoglutarate <=> Oxaloacetate + L-Glutamate (R00355, EC 2.6.1.1). Catalysed by aspartate aminotransferase: DWG14_03482.
* L-Aspartate => Oxaloacetate. L-Aspartate + H2O + Oxygen <=> Oxaloacetate + Ammonia + Hydrogen peroxide (R00357, EC 1.4.3.16). Catalysed by L-aspartate oxidase: nadB_2 (DWG14_03761).
* L-Aspartate => Fumarate. L-Aspartate <=> Fumarate + Ammonia (R00490, EC 4.3.1.1). Catalysed by aspartate ammonia-lyase: aspA (DWG14_07748).
* L-Aspartate <=> L-Asparagine. ATP + L-Aspartate + L-Glutamine + H2O <=> AMP + Diphosphate + L-Asparagine + L-Glutamate (R00578, EC 6.3.5.4). Catalysed by asparagine synthase (glutamine-hydrolysing): asnB_1 (DWG14_01278), DWG14_02264, asnB_2 (DWG14_08091).
* L-Aspartate => N6-(1,2-Dicarboxyethyl)-AMP. GTP + IMP + L-Aspartate <=> GDP + Orthophosphate + N6-(1,2-Dicarboxyethyl)-AMP (R01135, EC 6.3.4.4). Catalysed by adenylosuccinate synthase: purA (DWG14_03933).
* N6-(1,2-Dicarboxyethyl)-AMP => Fumarate. N6-(1,2-Dicarboxyethyl)-AMP <=> Fumarate + AMP (R01083, EC 4.3.2.2). Catalysed by adenylosuccinate lyase: purB (DWG14_07216).
* L-Aspartate => N-Carbamoyl-L-aspartate. Carbamoyl phosphate + L-Aspartate <=> Orthophosphate + N-Carbamoyl-L-aspartate (R01397, EC 2.1.3.2). Catalysed by aspartate carbamoyltransferase catalytic subunit: pyrB (DWG14_07011).
* L-Aspartate => N-(L-Arginino)succinate. ATP + L-Citrulline + L-Aspartate <=> AMP + Diphosphate + N-(L-Arginino)succinate (R01954, EC 6.3.4.5). Catalysed by argininosuccinate synthase: argG (DWG14_02270).
* N-(L-Arginino)succinate => Fumarate. N-(L-Arginino)succinate <=> Fumarate + L-Arginine (R01086, EC 4.3.2.1). Catalysed by argininosuccinate lyase: argH (DWG14_06915).

Compounds on the reference map, across all species
Ammonia; Pyruvate; L-Glutamate; 2-Oxoglutarate; Oxaloacetate; L-Alanine; Succinate; L-Aspartate; L-Glutamine; Fumarate; L-Asparagine; Citrate; Carbamoyl phosphate; Succinate semialdehyde; 4-Aminobutanoate; D-Glucosamine 6-phosphate; D-Aspartate; N-Carbamoyl-L-aspartate; 2-Oxoglutaramate; N-Acetyl-L-aspartate; 2-Oxosuccinamate; 5-Phosphoribosylamine; N-(L-Arginino)succinate; N6-(1,2-Dicarboxyethyl)-AMP; (S)-1-Pyrroline-5-carboxylate; N-Acetylaspartylglutamate; beta-Citryl-L-glutamate; N-Acetylaspartylglutamylglutamate

The pathway described above: Alanine, aspartate and glutamate metabolism - Streptomyces griseorubiginosus
KEGG pathway sge00250
Class: Metabolism > Amino acid metabolism

Modules complete in this genome
* GABA (gamma-Aminobutyrate) shunt (M00027)

Related pathways
* Glycolysis / Gluconeogenesis; Citrate cycle (TCA cycle); Arginine biosynthesis; Purine metabolism; Pyrimidine metabolism; Glycine, serine and threonine metabolism; Monobactam biosynthesis; Lysine biosynthesis; Arginine and proline metabolism; Histidine metabolism; beta-Alanine metabolism; Cyanoamino acid metabolism; D-Amino acid metabolism; Glutathione metabolism; Amino sugar and nucleotide sugar metabolism; Pyruvate metabolism; Glyoxylate and dicarboxylate metabolism; Butanoate metabolism; C5-Branched dibasic acid metabolism; Nicotinate and nicotinamide metabolism; Pantothenate and CoA biosynthesis; Porphyrin metabolism; Nitrogen metabolism
